MLEC
Organism: Homo sapiens
Evidence: text mining, prediction, high-throughput screens or automatic expansion of pathway diagrams; not curated as such by hand
Identifier: Q14165
Protein name: Malectin

Text-mined or predicted regulation:
- Transcription factors without a cited paper, each regulates transcription of MLEC: BHLHE22, POU2F1, RBPJ [ReMap, DoRothEA confidence D]; CEBPA [ARACNe-GTEx, PAZAR, DoRothEA confidence D]; E2F4 [HOCOMOCO, JASPAR, PAZAR, DoRothEA confidence C]; EBF1 [ENCODE-proximal]; EGR1, FOS, GATA2, HNF4A, TFAP2C [PAZAR, DoRothEA confidence D]; ETS1 [JASPAR, PAZAR, DoRothEA confidence C]; NFYB [HOCOMOCO, ReMap, DoRothEA confidence C]; SPI1 [ENCODE-proximal, PAZAR, DoRothEA confidence D]